AA60G00012 targets
Aethionema arabicum, PlantRegMap

Method: promoter scan with the factor's binding motif, no further support

Genes with the motif in their promoter (1140):
AA119G00021, AA32G00025, AA503G00001, AA40G00331, AA3G00311, AA3G00312, AA89G00019, AA44G00151, AA60G00286, AA10G00176, AA8G00081, AA33G00231, AA67G00038, AA32G00717, AA53G01103, AA61G00122, AA123G00026, AA20G00038, AA39G00334, AA61G00340, AA57G00495, AA44G00459, AA21G00342, AA32G01077, AA61G00195,
AA61G00270, AA46G00072, AA1G00033, AA34G00014, AA30G00115, AA39G00351, AA12G00159, AA8G00022, AA26G00808, AA53G00006, AA103G00005, AA53G00292, AA39G00247, AA24G00024, AA21G00238, AA53G01306, AA19G00480, AA176G00001, AA31G00266, AA9G00026, AA93G00147, AA39G00196, AA50G00037, AA31G00210, AA41G00052,
AA4G00088, AA22G00058, AA53G00889, AA10G00027, AA10G00393, AA60G00047, AA1173G00003, AA53G00772, AA19G00438, AA61G00130, AA7G00054, AA78G00003, AA55G00035, AA75G00048, AA44G00626, AA57G00167, AA43G00124, AA17G00057, AA803G00001, AA5G00207, AA29G00329, AA44G00336, AA30G00230, AA88G00005, AA44G00487,
AA6G00237, AA106G00005, AA4G00282, AA9G00126, AA44G00705, AA46G00076, AA19G00249, AA61G00344, AA5G00039, AA53G00595, AA53G00354, AA123G00025, AA39G00190, AA75G00040, AA21G00528, AA2G00062, AA4G00004, AA30G00082, AA76G00022, AA53G00165, AA53G01062, AA16G00023, AA57G00300, AA26G00827, AA32G00470,
AA18G00014, AA53G00874, AA10G00391, AA26G00704, AA9G00037, AA53G00892, AA32G00711, AA20G00076, AA87G00102, AA74G00001, AA157G00006, AA34G00008, AA57G00268, AA318G00009, AA152G00001, AA27G00217, AA19G00334, AA56G00047, AA61G00191, AA31G00450, AA85G00018, AA30G00140, AA19G00316, AA30G00111, AA2225G00001,
AA57G00409, AA32G01034, AA31G00152, AA357G00003, AA44G00448, AA123G00029, AA11G00103, AA636G00001, AA75G00029, AA40G00399, AA92G00001, AA39G00088, AA57G00351, AA20G00055, AA6G00277, AA26G00625, AA263G00005, AA1177G00003, AA16G00020, AA16G00019, AA131G00007, AA17G00029, AA27G00049, AA21G00355, AA3G00273,
AA3G00313, AA18G00179, AA198G00012, AA53G00382, AA77G00032, AA102G00082, AA57G00490, AA31G00031, AA12G00094, AA8G00276, AA4G00188, AA106G00003, AA2G00132, AA40G00623, AA13G00004, AA105G00020, AA12G00026, AA19G00422, AA31G00217, AA31G00796, AA30G00121, AA26G00060, AA31G00330, AA10G00431, AA26G00404,
AA44G00376, AA244G00001, AA32G00939, AA39G00583, AA44G00351, AA11G00071, AA102G00281, AA44G00697, AA19G00271, AA32G00630, AA44G00566, AA32G00230, AA37G00041, AA51G00018, AA65G00178, AA462G00002, AA19G00080, AA33G00074, AA102G00325, AA32G00842, AA4G00058, AA10G00447, AA55G00036, AA87G00023, AA148G00001,
AA39G00329, AA31G00385, AA44G00097, AA102G00322, AA44G00292, AA26G00382, AA4G00285, AA47G00020, AA39G00590, AA137G00001, AA11G00141, AA44G00434, AA231G00013, AA32G00919, AA5G00062, AA54G00273, AA225G00006, AA44G00606, AA15G00187, AA32G00220, AA26G00502, AA39G00698, AA39G00108, AA26G00061, AA15G00020,
AA11G00054, AA96G00118, AA31G00478, AA24G00017, AA25G00109, AA31G00461, AA71G00022, AA39G00459, AA53G00445, AA65G00180, AA29G00227, AA61G00077, AA21G00102, AA139G00008, AA14G00031, AA26G00383, AA44G00362, AA53G00578, AA25G00102, AA57G00162, AA53G00500, AA18G00173, AA9G00119, AA19G00051, AA19G00447,
AA54G00418, AA25G00026, AA39G00506, AA44G00584, AA2G00160, AA32G00658, AA1225G00001, AA139G00006, AA57G00146, AA31G00016, AA33G00228, AA10G00381, AA31G00665, AA29G00007, AA30G00282, AA53G00762, AA20G00091, AA80G00013, AA1649G00003, AA57G00272, AA69G00015, AA616G00001, AA30G00320, AA87G00354, AA18G00048,
AA39G00677, AA33G00269, AA33G00106, AA8G00117, AA61G00448, AA15G00307, AA53G01404, AA65G00318, AA31G00208, AA53G00873, AA61G00491, AA3G00067, AA1G00157, AA40G00315, AA65G00279, AA12G00155, AA106G00016, AA31G00870, AA15G00180, AA31G00025, AA26G00233, AA102G00221, AA1G00008, AA27G00065, AA21G00333,
AA53G00525, AA21G00452, AA5G00208, AA102G00319, AA56G00039, AA96G00156, AA44G00563, AA51G00036, AA19G00056, AA40G00481, AA53G00161, AA53G00696, AA14G00068, AA60G00291, AA54G00029, AA75G00032, AA61G00121, AA5G00167, AA21G00531, AA19G00307, AA26G00758, AA18G00104, AA207G00003, AA31G00810, AA26G00620,
AA6G00042, AA32G01175, AA37G00132, AA87G00310, AA109G00018, AA39G00616, AA61G00662, AA53G00497, AA29G00106, AA44G00095, AA39G00665, AA15G00200, AA12G00058, AA26G00467, AA57G00346, AA30G00361, AA231G00012, AA57G00065, AA79G00039, AA53G01320, AA10G00265, AA4G00079, AA119G00014, AA5G00261, AA26G00608,
AA31G00439, AA68G00029, AA40G00250, AA29G00201, AA33G00344, AA43G00106, AA7G00035, AA93G00123, AA65G00350, AA31G00747, AA31G00524, AA118G00046, AA22G00010, AA6G00132, AA10G00172, AA4G00222, AA77G00002, AA61G00649, AA44G00458, AA3G00240, AA19G00119, AA2G00219, AA32G00673, AA57G00338, AA32G00112,
AA79G00011, AA19G00011, AA29G00171, AA19G00013, AA123G00073, AA102G00048, AA81G00031, AA47G00025, AA3G00118, AA6G00092, AA52G00030, AA65G00257, AA53G00723, AA29G00068, AA15G00276, AA7G00125, AA16G00036, AA44G00271, AA40G00444, AA4G00113, AA38G00067, AA44G00099, AA13G00084, AA39G00601, AA54G00213,
AA26G00728, AA32G00934, AA273G00002, AA2G00028, AA96G00001, AA54G00051, AA93G00094, AA3G00093, AA53G00518, AA12G00199, AA1G00066, AA39G00680, AA63G00036, AA26G00574, AA40G00111, AA40G00270, AA63G00008, AA53G00274, AA18G00153, AA32G00208, AA79G00023, AA122G00006, AA47G00039, AA31G00577, AA38G00034,
AA15G00312, AA237G00002, AA74G00028, AA31G00673, AA36G00025, AA57G00062, AA40G00312, AA3G00204, AA1G00148, AA6G00269, AA29G00098, AA42G00054, AA732G00001, AA54G00212, AA32G00300, AA32G00237, AA26G00711, AA25G00147, AA128G00001, AA44G00550, AA12G00181, AA26G00592, AA19G00009, AA53G01418, AA40G00579,
AA44G00277, AA15G00078, AA30G00061, AA65G00372, AA87G00289, AA35G00072, AA26G00643, AA32G00494, AA44G00155, AA21G00424, AA3G00241, AA61G00557, AA26G00778, AA65G00288, AA40G00039, AA39G00560, AA17G00094, AA35G00054, AA60G00111, AA21G00186, AA26G00206, AA30G00355, AA47G00010, AA84G00016, AA296G00005,
AA53G00285, AA61G00681, AA3G00088, AA75G00038, AA22G00076, AA29G00254, AA25G00058, AA13G00108, AA123G00054, AA123G00156, AA18G00092, AA53G00707, AA39G00670, AA19G00365, AA65G00301, AA54G00130, AA1G00121, AA21G00474, AA21G00027, AA261G00001, AA50G00051, AA18G00119, AA19G00203, AA134G00008, AA30G00021,
AA4G00265, AA3G00236, AA57G00357, AA44G00455, AA3G00075, AA30G00219, AA26G00792, AA30G00358, AA61G00432, AA32G00971, AA3G00310, AA18G00071, AA102G00057, AA40G00654, AA8G00196, AA207G00009, AA25G00040, AA9G00140, AA44G00570, AA26G00373, AA37G00087, AA93G00016, AA97G00010, AA31G00106, AA61G00433,
AA4G00159, AA57G00405, AA6G00015, AA13G00028, AA655G00001, AA8G00255, AA102G00284, AA32G00475, AA12G00224, AA131G00072, AA167G00003, AA6G00344, AA1G00093, AA5G00283, AA61G00617, AA31G00440, AA102G00320, AA21G00111, AA25G00036, AA79G00046, AA93G00055, AA61G00345, AA65G00177, AA40G00380, AA30G00356,
AA31G00551, AA4G00269, AA540G00004, AA6G00158, AA4G00046, AA207G00010, AA79G00008, AA11G00078, AA32G01068, AA53G00838, AA40G00509, AA71G00004, AA19G00477, AA5G00063, AA362G00001, AA39G00203, AA304G00007, AA26G00395, AA31G00126, AA2G00222, AA127G00015, AA31G00491, AA53G00612, AA131G00026, AA60G00278,
AA29G00259, AA17G00089, AA114G00008, AA2G00102, AA57G00040, AA26G00534, AA2G00091, AA36G00057, AA43G00080, AA29G00202, AA390G00001, AA43G00084, AA1241G00001, AA32G00469, AA102G00130, AA32G00866, AA47G00029, AA88G00015, AA39G00786, AA92G00007, AA39G00814, AA54G00087, AA33G00041, AA61G00240, AA53G00890,
AA53G01271, AA37G00165, AA12G00107, AA32G01228, AA31G00693, AA123G00165, AA40G00648, AA29G00224, AA96G00024, AA27G00221, AA53G00452, AA31G00680, AA53G00872, AA102G00152, AA8G00193, AA32G00305, AA8G00287, AA100G00001, AA320G00005, AA44G00632, AA44G00092, AA44G00572, AA17G00061, AA87G00378, AA53G00851,
AA57G00489, AA30G00210, AA39G00793, AA39G00456, AA17G00003, AA87G00230, AA53G00218, AA44G00280, AA96G00122, AA22G00105, AA53G00904, AA39G00073, AA969G00001, AA54G00149, AA5G00152, AA19G00176, AA51G00025, AA39G00122, AA43G00037, AA26G00102, AA25G00134, AA26G00040, AA30G00267, AA198G00031, AA124G00004,
AA53G00773, AA44G00484, AA32G01097, AA40G00271, AA44G00198, AA53G00648, AA127G00016, AA3G00205, AA61G00318, AA74G00012, AA39G00684, AA33G00300, AA2G00057, AA37G00112, AA3G00251, AA217G00001, AA60G00055, AA12G00154, AA40G00232, AA5G00153, AA6G00184, AA62G00014, AA37G00040, AA41G00042, AA102G00310,
AA44G00363, AA26G00764, AA8G00010, AA26G00572, AA90G00058, AA53G01021, AA35G00033, AA44G00068, AA40G00156, AA123G00082, AA25G00146, AA5G00238, AA4G00015, AA104G00004, AA21G00246, AA21G00480, AA37G00111, AA40G00387, AA21G00351, AA26G00119, AA44G00093, AA7G00093, AA81G00030, AA9G00050, AA96G00142,
AA14G00084, AA87G00272, AA31G00622, AA60G00087, AA23G00087, AA26G00421, AA25G00017, AA19G00168, AA60G00104, AA60G00046, AA321G00001, AA31G00395, AA53G01143, AA12G00144, AA39G00222, AA10G00364, AA87G00036, AA15G00041, AA39G00417, AA18G00162, AA65G00129, AA3G00184, AA5G00033, AA123G00124, AA19G00357,
AA26G00156, AA33G00315, AA75G00007, AA65G00088, AA67G00010, AA1015G00001, AA32G00619, AA39G00202, AA53G01366, AA40G00467, AA53G01365, AA5G00278, AA53G00798, AA31G00241, AA17G00120, AA53G01055, AA26G00675, AA26G00573, AA18G00127, AA44G00053, AA26G00645, AA40G00249, AA26G00165, AA40G00291, AA96G00126,
AA33G00283, AA25G00069, AA93G00138, AA31G00642, AA47G00021, AA21G00555, AA57G00457, AA31G00273, AA33G00157, AA40G00062, AA16G00039, AA36G00029, AA43G00083, AA21G00395, AA53G00550, AA79G00003, AA40G00672, AA53G00338, AA26G00428, AA2G00152, AA51G00028, AA39G00072, AA55G00013, AA87G00192, AA26G00781,
AA61G00127, AA44G00094, AA60G00223, AA40G00290, AA53G00001, AA29G00073, AA29G00135, AA4G00189, AA33G00065, AA57G00139, AA4G00023, AA18G00022, AA39G00592, AA81G00035, AA1G00107, AA30G00049, AA39G00344, AA61G00597, AA39G00510, AA32G01104, AA53G01357, AA15G00062, AA123G00014, AA32G00224, AA58G00018,
AA31G00643, AA171G00003, AA61G00464, AA39G00158, AA10G00109, AA10G00295, AA40G00337, AA10G00197, AA44G00202, AA3G00027, AA88G00010, AA43G00040, AA30G00292, AA42G00030, AA26G00452, AA131G00060, AA40G00245, AA19G00332, AA57G00271, AA26G00440, AA44G00682, AA21G00112, AA44G00019, AA54G00311, AA19G00008,
AA53G01080, AA32G00392, AA18G00080, AA31G00018, AA35G00003, AA2G00029, AA30G00251, AA26G00715, AA10G00493, AA160G00007, AA37G00110, AA32G00324, AA3G00038, AA15G00097, AA60G00180, AA33G00238, AA246G00015, AA61G00563, AA75G00005, AA312G00001, AA7G00124, AA53G01312, AA10G00173, AA53G01337, AA40G00524,
AA37G00145, AA21G00460, AA9G00048, AA39G00365, AA44G00604, AA40G00233, AA41G00054, AA29G00316, AA23G00040, AA19G00045, AA32G00887, AA468G00004, AA44G00442, AA2G00103, AA12G00010, AA21G00230, AA93G00051, AA18G00023, AA11G00111, AA19G00010, AA102G00196, AA26G00443, AA40G00276, AA34G00019, AA44G00049,
AA22G00018, AA955G00001, AA7G00020, AA40G00130, AA29G00111, AA65G00285, AA44G00096, AA93G00124, AA12G00027, AA383G00001, AA26G00423, AA46G00095, AA11G00088, AA10G00131, AA16G00033, AA44G00670, AA53G01137, AA18G00032, AA1G00123, AA371G00006, AA32G00092, AA33G00349, AA44G00456, AA26G00031, AA44G00462,
AA33G00203, AA39G00636, AA26G00041, AA24G00007, AA52G00049, AA30G00377, AA17G00002, AA21G00222, AA26G00478, AA79G00002, AA32G00785, AA26G00316, AA27G00037, AA102G00321, AA5G00244, AA47G00016, AA93G00034, AA13G00126, AA61G00484, AA6G00017, AA90G00060, AA19G00227, AA39G00219, AA10G00485, AA6G00040,
AA87G00037, AA46G00077, AA77G00014, AA32G00590, AA22G00069, AA65G00089, AA53G00944, AA39G00045, AA61G00165, AA4G00042, AA65G00214, AA39G00166, AA96G00079, AA50G00050, AA2G00058, AA33G00263, AA621G00001, AA87G00302, AA60G00237, AA40G00059, AA53G00784, AA97G00021, AA210G00003, AA11G00083, AA123G00076,
AA65G00275, AA92G00011, AA31G00150, AA10G00181, AA61G00166, AA26G00612, AA86G00010, AA12G00002, AA10G00092, AA123G00068, AA53G00563, AA26G00010, AA44G00098, AA31G00022, AA39G00041, AA67G00016, AA53G00003, AA32G01195, AA19G00049, AA61G00320, AA87G00150, AA41G00032, AA6G00185, AA87G00054, AA74G00013,
AA53G01036, AA2G00098, AA87G00136, AA56G00014, AA18G00236, AA6G00291, AA39G00479, AA12G00093, AA32G00239, AA55G00056, AA144G00006, AA167G00001, AA89G00056, AA556G00001, AA53G00542, AA40G00482, AA16G00040, AA87G00132, AA53G00053, AA10G00318, AA166G00014, AA10G00286, AA44G00164, AA31G00001, AA31G00073,
AA93G00030, AA5G00166, AA102G00021, AA23G00036, AA10G00144, AA53G00849, AA53G00010, AA61G00070, AA4G00229, AA39G00663, AA367G00001, AA287G00004, AA12G00129, AA53G00164, AA31G00684, AA32G01050, AA6G00314, AA61G00450, AA53G00788, AA27G00034, AA31G00115, AA18G00084, AA44G00140, AA44G00274, AA19G00052,
AA68G00041, AA19G00348, AA93G00023, AA1G00180, AA39G00762, AA61G00263, AA464G00003, AA215G00007, AA26G00798, AA509G00003, AA8G00149, AA39G00171, AA65G00179, AA57G00295, AA39G00284, AA128G00003, AA30G00330, AA32G00098, AA32G01069, AA46G00187, AA77G00029, AA44G00681, AA4G00157, AA59G00009, AA22G00004,
AA103G00003, AA32G00564, AA10G00187, AA9G00155, AA118G00057, AA39G00607, AA693G00002, AA3G00164, AA224G00005, AA44G00149, AA41G00053, AA22G00056, AA29G00152, AA93G00009, AA9G00127, AA61G00323, AA93G00223, AA43G00095, AA29G00248, AA53G00832, AA60G00112, AA53G01360, AA44G00152, AA30G00244, AA8G00085,
AA26G00799, AA191G00001, AA61G00212, AA53G00503, AA21G00468, AA32G00436, AA21G00349, AA44G00288, AA96G00006, AA29G00180, AA53G01209, AA39G00087, AA8G00211, AA29G00172, AA58G00035, AA93G00061, AA57G00406, AA53G00276, AA3G00082, AA19G00023, AA53G01415, AA23G00046, AA30G00141, AA53G00160, AA44G00507,
AA4G00050, AA39G00770, AA44G00300, AA65G00064, AA31G00108, AA19G00109, AA53G00656, AA32G01216, AA26G00447, AA57G00299, AA123G00133, AA44G00594, AA8G00083, AA93G00119, AA65G00322, AA168G00022, AA102G00243, AA46G00106, AA19G00185, AA32G01218, AA30G00371, AA2G00167, AA8G00043, AA18G00148, AA53G00205,
AA32G00351, AA32G00197, AA113G00011, AA72G00006, AA18G00031, AA57G00456, AA290G00009, AA15G00124, AA1G00113, AA10G00271, AA44G00397, AA31G00839, AA53G00270, AA14G00092, AA79G00021
